Ligases: forming carbon-nitrogen bonds (EC 6.3) in the metabolic network rhea_SALRD of Salinibacter ruber (strain DSM 13855 / M31)

- pantoate--beta-alanine ligase (AMP-forming): diphosphate + AMP + H(+) + (R)-pantothenate <=> ATP + beta-alanine + (R)-pantoate [generic compartment 1]. Genes: SRU_1411. EC 6.3.2.1
- UDP-N-acetylmuramate--L-alanine ligase: L-alanine + UDP-N-acetyl-alpha-D-muramate + ATP <=> ADP + H(+) + UDP-N-acetyl-alpha-D-muramoyl-L-alanine + phosphate [generic compartment 1]. Genes: SRU_0561. EC 6.3.2.8
- asparaginyl-tRNA synthase (glutamine-hydrolyzing): L-aspartyl-tRNA(Asn) + ATP + L-glutamine + H2O <=> ADP + L-glutamate + L-Asparaginyl-tRNA(Asn) + phosphate [generic compartment 1]. Genes: SRU_1902 or SRU_1282. EC 6.3.5.6
- phosphoribosylformylglycinamidine synthase: N(2)-formyl-N(1)-(5-phospho-beta-D-ribosyl)glycinamide + ATP + L-glutamine + H2O <=> ADP + 2-formamido-N(1)-(5-O-phospho-beta-D-ribosyl)acetamidine + H(+) + L-glutamate + phosphate [generic compartment 1]. Genes: SRU_0521 or SRU_2656. EC 6.3.5.3
- glutaminyl-tRNA synthase (glutamine-hydrolyzing): L-glutamyl-tRNA(Gln) + ATP + L-glutamine + H2O <=> ADP + L-glutamate + L-Glutaminyl-tRNA(Gln) + phosphate [generic compartment 1]. Genes: SRU_0671 or SRU_1902 or SRU_1282. EC 6.3.5.7
- GMP synthase (glutamine-hydrolyzing): GMP + diphosphate + AMP + 2 H(+) + L-glutamate <=> XMP + ATP + L-glutamine + H2O [generic compartment 1]. Genes: SRU_2075. EC 6.3.5.2
- CTP synthase (glutamine hydrolyzing): UTP + ATP + NH4(+) <=> CTP + ADP + 2 H(+) + phosphate [generic compartment 1]. Genes: SRU_0550. EC 6.3.4.2
- CTP synthase (glutamine hydrolyzing): UTP + ATP + L-glutamine + H2O <=> CTP + ADP + 2 H(+) + L-glutamate + phosphate [generic compartment 1]. Genes: SRU_0550. EC 6.3.4.2
- UDP-N-acetylmuramoyl-L-alanine--D-glutamate ligase: ADP + UDP-N-acetyl-alpha-D-muramoyl-L-alanyl-D-glutamate + H(+) + phosphate <=> ATP + D-glutamate + UDP-N-acetyl-alpha-D-muramoyl-L-alanine [generic compartment 1]. Genes: SRU_0558. EC 6.3.2.9
- adenylosuccinate synthase: IMP + GTP + L-aspartate + 2 H(+) <=> GDP + N6-(1,2-Dicarboxyethyl)-AMP + phosphate [generic compartment 1]. Genes: SRU_1827. EC 6.3.4.4
